Organism: Rattus norvegicus (translated from human by orthology)
Evidence: text mining, prediction, high-throughput screens or automatic expansion of pathway diagrams; not curated as such by hand

Text-mined or predicted regulation:
1. E2f4 regulates transcription of [this gene product] [ENCODE-proximal, HTRIdb, PAZAR, DoRothEA confidence D; PMID 17531812]
2. Transcription factors without a cited paper, each regulates transcription of [this gene product]: Ets1, Fos, Foxp1, Mitf [PAZAR, DoRothEA confidence D]

Target: Esco2-ps2
Identifier: A0A8I6ADX3